Organism: Loigolactobacillus bifermentans DSM 20003. Proteins placed by automatic annotation (unreviewed entries).

Sub-pathway: UDP from UMP (UMPK route)
Step 1 of 1: UMP kinase (EC 2.7.4.22). Genes: pyrH (FC07_GL000733, A0A0R1GJR2)
  UMP + ATP = UDP + ADP [RHEA:24400]

Sub-pathway: CTP from UDP
Step 2 of 2: CTP synthase (glutamine hydrolyzing) (EC 6.3.4.2). Genes: pyrG (FC07_GL002485, A0A0R1GYH6)
  UTP + L-glutamine + ATP + H2O = CTP + L-glutamate + ADP + phosphate + 2 H(+) [RHEA:26426]
  L-glutamine + H2O = L-glutamate + NH4(+) [RHEA:15889]
  UTP + NH4(+) + ATP = CTP + ADP + phosphate + 2 H(+) [RHEA:16597]

Pathway: CTP biosynthesis via de novo pathway (pyrimidine metabolism) in Loigolactobacillus bifermentans DSM 20003.
